# Sesquiterpenoid and triterpenoid biosynthesis - Schizosaccharomyces osmophilus (fission yeast)
KEGG pathway som00909
Organism: Schizosaccharomyces osmophilus (fission yeast) (Eukaryotes > Fungi > Ascomycetes > Schizosaccharomycetes)
Derived from the reference map by orthology, which does not show that the pathway is active here.
Only part of this genome's gene assignments is listed here.
Class: Metabolism > Metabolism of terpenoids and polyketides

Reactions
- trans,trans-Farnesyl diphosphate => Presqualene diphosphate. 2 trans,trans-Farnesyl diphosphate <=> Diphosphate + Presqualene diphosphate (R00702, EC 2.5.1.21). Catalysed by farnesyl-diphosphate farnesyltransferase: erg9 (SOMG_01451).
- Presqualene diphosphate => Squalene. Presqualene diphosphate + NADPH + H+ <=> Diphosphate + Squalene + NADP+ (R02872, EC 2.5.1.21). Catalysed by farnesyl-diphosphate farnesyltransferase: erg9.
- Squalene => (S)-2,3-Epoxysqualene. Squalene + Oxygen + [Reduced NADPH---hemoprotein reductase] <=> (S)-2,3-Epoxysqualene + [Oxidized NADPH---hemoprotein reductase] + H2O (R02874, EC 1.14.14.17). Catalysed by squalene monooxygenase: erg1 (SOMG_01463).
